Chorismate biosynthesis in Marinobacter oulmenensis

Class: Metabolic intermediate biosynthesis. Proteins placed by automatic annotation (unreviewed entries).

Sub-pathway: chorismate from D-erythrose 4-phosphate and phosphoenolpyruvate
Step 1 of 7: 3-deoxy-7-phosphoheptulonate synthase (EC 2.5.1.54). Genes: HNR38_001101 (A0A840U671), HNR38_000265 (A0A840UG78)
  D-erythrose 4-phosphate + phosphoenolpyruvate + H2O = 7-phospho-2-dehydro-3-deoxy-D-arabino-heptonate + phosphate [RHEA:14717]
Step 2 of 7: 3-dehydroquinate synthase (EC 4.2.3.4). Genes: aroB (HNR38_002696, A0A840UHJ4)
  7-phospho-2-dehydro-3-deoxy-D-arabino-heptonate = 3-dehydroquinate + phosphate [RHEA:21968]
Step 3 of 7: 3-dehydroquinate dehydratase (EC 4.2.1.10). Genes: aroQ (HNR38_000297, A0A840U3X4)
  3-dehydroquinate = 3-dehydroshikimate + H2O [RHEA:21096]
Step 4 of 7: shikimate dehydrogenase (NADP(+)) (EC 1.1.1.25). Genes: aroE (HNR38_002291, A0A840ULS4)
  shikimate + NADP(+) = 3-dehydroshikimate + NADPH + H(+) [RHEA:17737]
Step 5 of 7: shikimate kinase (EC 2.7.1.71). Genes: aroK (HNR38_002697, A0A840UB29)
  shikimate + ATP = 3-phosphoshikimate + ADP + H(+) [RHEA:13121]
Step 6 of 7: 3-phosphoshikimate 1-carboxyvinyltransferase (EC 2.5.1.19). Genes: aroA (HNR38_000705, A0A840U7N5)
  3-phosphoshikimate + phosphoenolpyruvate = 5-O-(1-carboxyvinyl)-3-phosphoshikimate + phosphate [RHEA:21256]
Step 7 of 7: chorismate synthase (EC 4.2.3.5). Genes: aroC (HNR38_001124, A0A840U6T1)
  5-O-(1-carboxyvinyl)-3-phosphoshikimate = chorismate + phosphate [RHEA:21020]
